# Glycolysis / Gluconeogenesis - Salmo salar (Atlantic salmon)
KEGG pathway sasa00010
Organism: Salmo salar (Atlantic salmon) (Eukaryotes > Animals > Fishes > other Teleostei)
The steps and any description are KEGG's general ones. This genome's genes are matched to them by orthology.
Class: Metabolism > Carbohydrate metabolism

Glycolysis is the process of converting glucose into pyruvate and generating small amounts of ATP (energy) and NADH (reducing power). It is a central pathway that produces important precursor metabolites: six-carbon compounds of glucose-6P and fructose-6P and three-carbon compounds of glycerone-P, glyceraldehyde-3P, glycerate-3P, phosphoenolpyruvate, and pyruvate. Acetyl-CoA, another important precursor metabolite, is produced by oxidative decarboxylation of pyruvate. When the enzyme genes of this pathway are examined in completely sequenced genomes, the reaction steps of three-carbon compounds from glycerone-P to pyruvate form a conserved core module, which is found in almost all organisms and which sometimes contains operon structures in bacterial genomes. Gluconeogenesis is a synthesis pathway of glucose from noncarbohydrate precursors. It is essentially a reversal of glycolysis with minor variations of alternative paths.

## Glycolysis (Embden-Meyerhof pathway), glucose => pyruvate (module M00001, complete in this genome)
(1) alpha-D-Glucose => alpha-D-Glucose 6-phosphate. ATP + alpha-D-Glucose <=> ADP + alpha-D-Glucose 6-phosphate (R01786, EC 2.7.1.1, 2.7.1.2). Catalysed by hexokinase: hk1 (106612430), hkdc1 (106612435), 106587516, 106580495, 106564733, 106568009, hk2 (106585103), 106589825; glucokinase: gk (106580581), 106585167. Alternatively: alpha-D-Glucose + ADP <=> alpha-D-Glucose 6-phosphate + AMP (R09085, EC 2.7.1.147). Catalysed by ADP-dependent glucokinase: 106568712, 106610712, adpgk (106560768).
(2) alpha-D-Glucose 6-phosphate <=> D-Fructose 6-phosphate (R13199, EC 5.3.1.9). Catalysed by glucose-6-phosphate isomerase: 106562377, gpia (100196524), 106587569.
(3) D-Fructose 6-phosphate => D-Fructose 1,6-bisphosphate. ATP + D-Fructose 6-phosphate <=> ADP + D-Fructose 1,6-bisphosphate (R00756, EC 2.7.1.11). Catalysed by 6-phosphofructokinase 1: pfkma (106566997), 106568830, pfkmb (106565515), 106572792, pfkpa (106578535), 106593347, 106582566, 106583067, k6pp (100380410).
(4) D-Fructose 1,6-bisphosphate <=> Glycerone phosphate + D-Glyceraldehyde 3-phosphate (R01068, EC 4.1.2.13). Catalysed by fructose-bisphosphate aldolase, class I: 106604855, aldocb (106563945), 106612788, aldoaa (100380798), 100194624, alf1 (100196338), aldoc (100196688), 106583908, aldob (100136522), aldA (100194623).
(5) Glycerone phosphate <=> D-Glyceraldehyde 3-phosphate. D-Glyceraldehyde 3-phosphate <=> Glycerone phosphate (R01015, EC 5.3.1.1). Catalysed by triosephosphate isomerase (TIM): TPIS (106583351), tpi1a (106569985), tpi1b (100194617).
(6) D-Glyceraldehyde 3-phosphate <=> 3-Phospho-D-glyceroyl phosphate. D-Glyceraldehyde 3-phosphate + Orthophosphate + NAD+ <=> 3-Phospho-D-glyceroyl phosphate + NADH + H+ (R01061, EC 1.2.1.12). Catalysed by glyceraldehyde 3-phosphate dehydrogenase (phosphorylating): 106575942, G3P (106569991), 106570164, G3P (106588431), 106588432, 106600163, gapdh (100136417); glyceraldehyde-3-phosphate dehydrogenase (phosphorylating), spermatogenic: gapdhs (106577739).
(7) 3-Phospho-D-glyceroyl phosphate <=> 3-Phospho-D-glycerate. ATP + 3-Phospho-D-glycerate <=> ADP + 3-Phospho-D-glyceroyl phosphate (R01512, EC 2.7.2.3). Catalysed by phosphoglycerate kinase: PGK (106568020), pgk (100194765).
(8) 3-Phospho-D-glycerate <=> 2-Phospho-D-glycerate. 2-Phospho-D-glycerate <=> 3-Phospho-D-glycerate (R01518, EC 5.4.2.11). Catalysed by 2,3-bisphosphoglycerate-dependent phosphoglycerate mutase: PGAM1 (106564313), pgam1 (100194748), PGAM1 (106589759), 100194644, 100194645; bisphosphoglycerate/phosphoglycerate mutase: 106561646, pmge (100196266).
(9) 2-Phospho-D-glycerate <=> Phosphoenolpyruvate. 2-Phospho-D-glycerate <=> Phosphoenolpyruvate + H2O (R00658, EC 4.2.1.11). Catalysed by enolase 1/2/3: 106576545, eno1b (106565361), 106566383, eno3 (100196671), 106595066, eno3 (100194636), 106588424, enog (100195261), eno1a (100194865); enolase 4: eno4 (106606505).
(10) Phosphoenolpyruvate => Pyruvate. ATP + Pyruvate <=> ADP + Phosphoenolpyruvate (R00200, EC 2.7.1.40). Catalysed by pyruvate kinase: KPYK (106573729), pk (100196674), kpyk (100195460), 106594812, KPYK (106587214).

## Gluconeogenesis, oxaloacetate => fructose-6P (module M00003, complete in this genome)
(1) Oxaloacetate => Phosphoenolpyruvate. GTP + Oxaloacetate <=> GDP + Phosphoenolpyruvate + CO2 (R00431, EC 4.1.1.32). Catalysed by phosphoenolpyruvate carboxykinase (GTP): pck2 (100136543), pck1 (100195420), pck2 (106590260). Alternatively: ITP + Oxaloacetate <=> IDP + Phosphoenolpyruvate + CO2 (R00726, EC 4.1.1.32). Catalysed by phosphoenolpyruvate carboxykinase (GTP): pck2, pck1.
(2) Phosphoenolpyruvate <=> 2-Phospho-D-glycerate. Reaction R00658 (106576545, eno1b, 106566383, eno3, 106595066, 106588424, enog, eno1a, eno4), as in step 9 of module M00001.
(3) 2-Phospho-D-glycerate <=> 3-Phospho-D-glycerate. Reaction R01518 (PGAM1, pgam1, 100194644, 100194645, 106561646, pmge), as in step 8 of module M00001.
(4) 3-Phospho-D-glycerate <=> 3-Phospho-D-glyceroyl phosphate. Reaction R01512 (PGK, pgk), as in step 7 of module M00001.
(5) 3-Phospho-D-glyceroyl phosphate <=> D-Glyceraldehyde 3-phosphate. Reaction R01061 (106575942, G3P, 106570164, 106588432, 106600163, gapdh, gapdhs), as in step 6 of module M00001.
(6) D-Glyceraldehyde 3-phosphate <=> Glycerone phosphate. Reaction R01015 (TPIS, tpi1a, tpi1b), as in step 5 of module M00001.
(7) Glycerone phosphate + D-Glyceraldehyde 3-phosphate <=> D-Fructose 1,6-bisphosphate. Reaction R01068 (106604855, aldocb, 106612788, aldoaa, 100194624, alf1, aldoc, 106583908, aldob, aldA), as in step 4 of module M00001.
(8) D-Fructose 1,6-bisphosphate => D-Fructose 6-phosphate. D-Fructose 1,6-bisphosphate + H2O <=> D-Fructose 6-phosphate + Orthophosphate (R00762, EC 3.1.3.11). Catalysed by fructose-1,6-bisphosphatase I: 106561989, f16p1 (100380728), 106568356, 106593443, fbp2 (100194619).

## Pyruvate oxidation, pyruvate => acetyl-CoA (module M00307, complete in this genome)
(1) Pyruvate + Thiamin diphosphate => 2-(alpha-Hydroxyethyl)thiamine diphosphate. Pyruvate + Thiamin diphosphate <=> 2-(alpha-Hydroxyethyl)thiamine diphosphate + CO2 (R00014, EC 1.2.4.1). Catalysed by pyruvate dehydrogenase E1 component subunit alpha: ODPA (106603064), pdha1a (106563586), 106579465, 106590467; pyruvate dehydrogenase E1 component subunit beta: ODPB (106566255), pdhb (106583814), 106593429.
(2) 2-(alpha-Hydroxyethyl)thiamine diphosphate + Enzyme N6-(lipoyl)lysine <=> [Dihydrolipoyllysine-residue acetyltransferase] S-acetyldihydrolipoyllysine + Thiamin diphosphate (R03270, EC 1.2.4.1). Catalysed by pyruvate dehydrogenase E1 component subunit alpha: ODPA, pdha1a, 106579465, 106590467; pyruvate dehydrogenase E1 component subunit beta: ODPB, pdhb, 106593429.
(3) [Dihydrolipoyllysine-residue acetyltransferase] S-acetyldihydrolipoyllysine <=> Acetyl-CoA + Enzyme N6-(dihydrolipoyl)lysine. Acetyl-CoA + Enzyme N6-(dihydrolipoyl)lysine <=> CoA + [Dihydrolipoyllysine-residue acetyltransferase] S-acetyldihydrolipoyllysine (R02569, EC 2.3.1.12). Catalysed by pyruvate dehydrogenase E2 component (dihydrolipoyllysine-residue acetyltransferase): dlat (106604067), 106563967.
* Alternative to steps 1-3: Pyruvate => Acetyl-CoA. Pyruvate + CoA + NAD+ <=> Acetyl-CoA + CO2 + NADH + H+ (R00209, EC 1.2.1.104). Catalysed by pyruvate dehydrogenase E1 component subunit alpha: ODPA, pdha1a, 106579465, 106590467; pyruvate dehydrogenase E1 component subunit beta: ODPB, pdhb, 106593429; dihydrolipoyl dehydrogenase: DLDH (106561021), DLDH (106584548); pyruvate dehydrogenase E2 component (dihydrolipoyllysine-residue acetyltransferase): dlat, 106563967.
(4) Enzyme N6-(dihydrolipoyl)lysine <=> Enzyme N6-(lipoyl)lysine. Enzyme N6-(dihydrolipoyl)lysine + NAD+ <=> Enzyme N6-(lipoyl)lysine + NADH + H+ (R07618, EC 1.8.1.4). Catalysed by dihydrolipoyl dehydrogenase: DLDH.

## Further reactions
* alpha-D-Glucose <=> beta-D-Glucose (R01602, EC 5.1.3.3). Catalysed by aldose 1-epimerase: galm (106608200).
* beta-D-Glucose => beta-D-Glucose 6-phosphate. ATP + beta-D-Glucose <=> ADP + beta-D-Glucose 6-phosphate (R01600, EC 2.7.1.1, 2.7.1.2). Catalysed by hexokinase: hk1, hkdc1, 106587516, 106580495, 106564733, 106568009, hk2, 106589825; glucokinase: gk, 106585167.
* beta-D-Glucose <=> beta-D-Glucose 6-phosphate. beta-D-Glucose + ADP <=> beta-D-Glucose 6-phosphate + AMP (R09086, EC 2.7.1.147). Catalysed by ADP-dependent glucokinase: 106568712, 106610712, adpgk.
* alpha-D-Glucose 6-phosphate => alpha-D-Glucose. alpha-D-Glucose 6-phosphate + H2O <=> alpha-D-Glucose + Orthophosphate (R01788, EC 3.1.3.9). Catalysed by glucose-6-phosphatase: 106601296, 106607196, 106579337, g6pc2 (106586204), g6pc3 (106589637), 106589305, g6pc1a.1 (106589306).
* alpha-D-Glucose 6-phosphate <=> beta-D-Glucose 6-phosphate (R02739, EC 5.3.1.9). Catalysed by glucose-6-phosphate isomerase: 106562377, gpia, 106587569.
* alpha-D-Glucose 6-phosphate <=> beta-D-Fructose 6-phosphate (R02740, EC 5.3.1.9). Catalysed by glucose-6-phosphate isomerase: 106562377, gpia, 106587569.
* 3-Phospho-D-glyceroyl phosphate <=> 2,3-Bisphospho-D-glycerate (R01662, EC 5.4.2.4). Catalysed by bisphosphoglycerate/phosphoglycerate mutase: 106561646, pmge.
* 2,3-Bisphospho-D-glycerate <=> 3-Phospho-D-glycerate. 2,3-Bisphospho-D-glycerate + Protein histidine <=> 3-Phospho-D-glycerate + Protein N(tau)-phospho-L-histidine (R01516, EC 5.4.2.11). Catalysed by bisphosphoglycerate/phosphoglycerate mutase: 106561646, pmge.
* 2,3-Bisphospho-D-glycerate => 2-Phospho-D-glycerate. 2,3-Bisphospho-D-glycerate + H2O <=> 2-Phospho-D-glycerate + Orthophosphate (R09532, EC 3.1.3.80). Catalysed by multiple inositol-polyphosphate phosphatase / 2,3-bisphosphoglycerate 3-phosphatase: 106577007, minpp1b (106578953), 106589393.
* Acetate => Acetyl-CoA. ATP + Acetate + CoA <=> AMP + Diphosphate + Acetyl-CoA (R00235, EC 6.2.1.1). Catalysed by acetyl-CoA synthetase: 106596660, 106608304, 106566799, 106569828, 106572255, acss1 (106576722), 106591823.
* Acetaldehyde <=> Acetate. Acetaldehyde + NAD+ + H2O <=> Acetate + NADH + H+ (R00710, EC 1.2.1.3). Catalysed by aldehyde dehydrogenase (NAD+): ALDH2 (106578507), aldh16a1 (106600758), aldh3a2b (106602847), 106605645, 106581512, 106613311, aldh3a2 (100286782), al3a2 (100195398); aldehyde dehydrogenase family 9 member A1: aldh9a1a.1 (100195073); aldehyde dehydrogenase family 7 member A1: aldh7a1 (100194754).
* Acetaldehyde <=> Acetate. Acetaldehyde + NADP+ + H2O <=> Acetate + NADPH + H+ (R00711, EC 1.2.1.5). Catalysed by aldehyde dehydrogenase (NAD(P)+): 106601716, 106606760, 106606778, 106593955, aldh3b4 (106585664), 106596420, 106596374.
* (S)-Lactate <=> Pyruvate. (S)-Lactate + NAD+ <=> Pyruvate + NADH + H+ (R00703, EC 1.1.1.27). Catalysed by L-lactate dehydrogenase: LDHB (106609123), 106561670, 106573043, ldhbb (106573069), ldhb (100195468), ldha (100194556).
* Ethanol <=> Acetaldehyde. Ethanol + NADP+ <=> Acetaldehyde + NADPH + H+ (R00746, EC 1.1.1.2). Catalysed by alcohol dehydrogenase (NADP+): AK1A1 (106584055), AK1A1 (106560437), akr1a1a (106580289).
* Ethanol <=> Acetaldehyde. Ethanol + NAD+ <=> Acetaldehyde + NADH + H+ (R00754, EC 1.1.1.1). Catalysed by S-(hydroxymethyl)glutathione dehydrogenase / alcohol dehydrogenase: 106600509, ADHX (106611602), adhx (100195992).
* D-Glucose 1-phosphate <=> alpha-D-Glucose 6-phosphate (R00959, EC 5.4.2.2). Catalysed by phosphoglucomutase: pgm1 (106560477), 106568718, pgm1 (100194572); phosphoglucomutase / phosphopentomutase: pgm2 (106595213).

## Compounds on the reference map, across all species
Pyruvate; Acetyl-CoA; D-Glucose; Acetate; Oxaloacetate; Thiamin diphosphate; Phosphoenolpyruvate; Acetaldehyde; D-Fructose 6-phosphate; D-Glucose 1-phosphate; Glycerone phosphate; D-Glyceraldehyde 3-phosphate; (S)-Lactate; 3-Phospho-D-glycerate; beta-D-Glucose; 3-Phospho-D-glyceroyl phosphate; alpha-D-Glucose; D-Fructose 1,6-bisphosphate; Ethanol; 2-Phospho-D-glycerate; alpha-D-Glucose 6-phosphate; 2,3-Bisphospho-D-glycerate; beta-D-Glucose 6-phosphate; Salicin; 2-(alpha-Hydroxyethyl)thiamine diphosphate; Arbutin; Arbutin 6-phosphate; Salicin 6-phosphate; Enzyme N6-(lipoyl)lysine; Enzyme N6-(dihydrolipoyl)lysine; [Dihydrolipoyllysine-residue acetyltransferase] S-acetyldihydrolipoyllysine

## Modules complete in this genome
* Glycolysis, core module involving three-carbon compounds (M00002)
* Gluconeogenesis, oxaloacetate => fructose-6P (M00003)
* Glycolysis (Embden-Meyerhof pathway), glucose => pyruvate (M00001)
* Pyruvate oxidation, pyruvate => acetyl-CoA (M00307)

## Related pathways
* Citrate cycle (TCA cycle); Pentose phosphate pathway; Starch and sucrose metabolism; Pyruvate metabolism; Propanoate metabolism
